Gut microbiome atlas model msp_0418: Alanine, aspartate and glutamate metabolism
Organism: unclassified Gemmiger (metagenomic species pangenome msp_0418)
15 reactions.
The model file names no subsystems; reactions are grouped by the subsystem or pathway that their identifiers have in BiGG, VMH, KEGG or MetaCyc, so a group may be only a fragment of its pathway.

reaction | equation | compartment | EC | gene rule | PMID
2-Oxoglutaramate amidohydrolase | H2O + 2-Oxoglutaramate → NH3 + 2-Oxoglutarate | cytosol | 3.5.1.3 | - | -
L-Glutamate:NADP+ oxidoreductase (transaminating) | NADPH + 2-Oxoglutarate + L-Glutamine + H+ → NADP + 2 L-Glutamate | cytosol | 1.4.1.13 | - | -
L-Glutamate:ammonia ligase (ADP-forming) | ATP + NH3 + L-Glutamate → ADP + Phosphate + L-Glutamine + H+ | cytosol | 6.3.1.2 | - | -
L-Glutamine amidohydrolase | H2O + L-Glutamine → NH3 + L-Glutamate | cytosol | 3.5.1.2, 3.5.1.38, 6.3.5.5 | - | -
L-Aspartate:2-oxoglutarate aminotransferase | 2-Oxoglutarate + L-Aspartate ⇌ L-Glutamate + Oxaloacetate | cytosol | 2.6.1.1 | - | -
L-aspartate:L-glutamine amido-ligase (AMP-forming) | H2O + ATP + L-Aspartate + L-Glutamine → PPi + AMP + L-Glutamate + L-Asparagine | cytosol | 6.3.5.4 | - | -
L-Asparagine amidohydrolase | H2O + L-Asparagine → NH3 + L-Aspartate | cytosol | 3.5.1.1, 3.5.1.38 | - | -
L-Aspartic acid:oxygen oxidoreductase (deaminating) | H2O + O2 + L-Aspartate → NH3 + H2O2 + Oxaloacetate | cytosol | 1.4.3.2, 1.4.3.16 | - | -
L-Aspartate:ammonia ligase (AMP-forming) | ATP + NH3 + L-Aspartate → PPi + AMP + L-Asparagine | cytosol | 6.3.1.1 | - | -
L-Aspartate ammonia-lyase | L-Aspartate → NH3 + Fumarate | cytosol | 3.5.1.38, 4.3.1.1 | - | -
L-Citrulline:L-aspartate ligase (AMP-forming) | ATP + L-Aspartate + Citrulline ⇌ PPi + AMP + L-Argininosuccinate | cytosol | 6.3.4.5 | - | -
N-(L-Argininosuccinate) arginie-lyase | L-Argininosuccinate → L-Arginine + Fumarate | cytosol | 4.3.2.1 | - | -
L-Glutamine:D-fructose-6-phosphate aminotransferase (hexose | L-Glutamine + D-fructose-6-phosphate → L-Glutamate + D-Glucosamine phosphate | cytosol | 2.6.1.16 | - | -
L-Glutamate:NADP+ oxidoreductase (deaminating) | NADPH + NH3 + 2-Oxoglutarate + H+ → H2O + NADP + L-Glutamate | cytosol | 1.4.1.3, 1.4.1.4 | - | -
2-Oxosuccinamate amidohydrolase | H2O + 2-Oxosuccinamate → NH3 + Oxaloacetate | cytosol | 3.5.1.3 | - | -